MapMan bin: Enzyme classification > EC_4 lyases
Species: Malus domestica
Database: MapMan bin assignment (PLAZA 5.0)
Identifier: 50.4
Parent bin: Enzyme classification
Child terms with annotated genes: Enzyme classification > EC_4 lyases > EC_4.1 carbon-carbon lyase (5); Enzyme classification > EC_4 lyases > EC_4.2 carbon-oxygen lyase (20); Enzyme classification > EC_4 lyases > EC_4.3 carbon-nitrogen lyase (9); Enzyme classification > EC_4 lyases > EC_4.4 carbon-sulfur lyase (5); Enzyme classification > EC_4 lyases > EC_4.6 phosphorus-oxygen lyase (2)

Enzyme classification > EC_4 lyases > EC_4.1 carbon-carbon lyase (5):
MD12G1006800, MD11G1077400, MD11G1077500, MD12G1172400, MD03G1135800

Enzyme classification > EC_4 lyases > EC_4.2 carbon-oxygen lyase (20):
MD01G1119400, MD01G1185500, MD03G1263500, MD05G1290700, MD05G1335000, MD06G1051000, MD07G1188200, MD07G1188400, MD10G1309800, MD10G1310300, MD10G1310900, MD12G1016600, MD12G1133200, MD12G1162800, MD12G1163600, MD13G1218700, MD14G1014600, MD14G1218700, MD15G1125900, MD16G1203200

Enzyme classification > EC_4 lyases > EC_4.3 carbon-nitrogen lyase (9):
MD13G1052500, MD04G1040000, MD14G1085600, MD15G1234000, MD02G1119900, MD03G1159900, MD02G1119800, MD13G1250800, MD02G1094500

Enzyme classification > EC_4 lyases > EC_4.4 carbon-sulfur lyase (5):
- MD01G1186400
- MD00G1072200
- MD00G1088500
- MD04G1076200
- MD15G1063800

Enzyme classification > EC_4 lyases > EC_4.6 phosphorus-oxygen lyase (2):
- MD06G1092700
- MD13G1222800
